AGORA2 Erysipelotrichaceae bacterium 6 1 45: Thiamine metabolism
Organism: Erysipelotrichaceae bacterium 6 1 45
8 reactions and 6 genes.

- 5-amino-1-(5-phospho-D-ribosyl)imidazole + H2O -> 4-Amino-5-hydroxymethyl-2-methylpyrimidine + glycolaldehyde + 0.5 O2 + phosphate in the cytosol. 4-amino-5-hydroxymethyl-2-methylpyrimidine synthetase, encoded by HMPREF0981_RS18105.
- 4-Amino-5-hydroxymethyl-2-methylpyrimidine + ATP -> 4-Amino-2-methyl-5-phosphomethylpyrimidine + ADP + H+ in the cytosol. hydroxymethylpyrimidine kinase (ATP) (EC 2.7.1.49), encoded by HMPREF0981_RS06305.
- 4-Amino-2-methyl-5-phosphomethylpyrimidine + ATP -> 2-Methyl-4-amino-5-hydroxymethylpyrimidine diphosphate + ADP in the cytosol. phosphomethylpyrimidine kinase (EC 2.7.4.7), encoded by HMPREF0981_RS06305.
- 2-Methyl-4-amino-5-hydroxymethylpyrimidine diphosphate + 4-Methyl-5-(2-phosphoethyl)-thiazole + H+ -> Diphosphate + Thiamin monophosphate in the cytosol. thiamine-phosphate diphosphorylase (EC 2.5.1.3), encoded by HMPREF0981_RS13015.
- 5-amino-1-(5-phospho-D-ribosyl)imidazole + H2O + NAD+ -> 4-Amino-2-methyl-5-phosphomethylpyrimidine + 2 Formate + 3 H+ + NADH in the cytosol. 4-amino-2-methyl-5-phosphomethylpyrimidine synthetase, no gene assigned.
- 4-Methyl-5-(2-hydroxyethyl)-thiazole + ATP -> 4-Methyl-5-(2-phosphoethyl)-thiazole + ADP + H+ in the cytosol. hydroxyethylthiazole kinase (EC 2.7.1.50), encoded by HMPREF0981_RS13010.
- ATP + L-cysteine + 1-deoxy-D-xylulose 5-phosphate + L-tyrosine -> 4-Hydroxy-benzyl alcohol + 4-Methyl-5-(2-phosphoethyl)-thiazole + L-alanine + AMP + CO2 + H2O + H+ + Diphosphate in the cytosol. thiazole phosphate synthesis, encoded by unknown genes and HMPREF0981_RS08615.
- ATP + Thiamin -> AMP + H+ + Thiamine diphosphate in the cytosol. Thiamin Pyrophosphokinase (Ec 2.7.6.2), encoded by HMPREF0981_RS18590.